TCA cycle, glyoxylate bypass in Halioglobus maricola IMCC14385

Genome GCF_009388985.1 (Gammaproteobacteria); 2 of 2 orthologous groups present.

- AceA, Isocitrate lyase (COG2224; EC 4.1.3.1): EY643_RS05315 (WP_152661217.1, 531 aa)
- AceB, Malate synthase (COG2225; EC 2.3.3.9): EY643_RS04715 (WP_152661107.1, 726 aa)
